Pathway: Virion - Ebolavirus, Lyssavirus and Morbillivirus - Bicyclus anynana (squinting bush brown)
KEGG pathway bany03265
Organism: Bicyclus anynana (squinting bush brown) (Eukaryotes > Animals > Insects > Lepidoptera)
Genes are placed on KEGG's reference pathway by orthology. The organism may not use every step.
Class: Genetic Information Processing > Information processing in viruses

[Genes]
Npc1a (112050844): NPC intracellular cholesterol transporter 1 isoform X2 [K12385]
112043699: fasciclin-2 isoform X1 [K06491]
Fas2 (112044142): fasciclin-2 isoform X1 [K06491]
